One subsystem of EMBL GEMs Paracoccus alkenifer DSM 11593, a genome-scale metabolic model of Paracoccus alkenifer DSM 11593: 139 reactions and 112 genes.
The model file names no subsystems; reactions are grouped by the subsystem or pathway that their identifiers have in BiGG, VMH, KEGG or MetaCyc, so a group may be only a fragment of its pathway.

reaction | equation | compartment | EC | gene rule | PMID
4-amino-4-deoxychorismate synthase | Chorismate + L-Glutamine -> 4-amino-4-deoxychorismate + L-Glutamate | cytosol | 2.6.1.85 | WP_090845728.1 or (WP_090845728.1 and WP_090846843.1) | -
4-aminobenzoate synthase | 4-amino-4-deoxychorismate -> 4-Aminobenzoate + H+ + Pyruvate | cytosol | 4.1.3.38 | WP_090844541.1 or WP_090845728.1 | -
Dihydropteroate synthase | 4-Aminobenzoate + 6-hydroxymethyl-dihydropterin pyrophosphate -> Dihydropteroate + Diphosphate | cytosol | 2.5.1.15 | WP_090848284.1 | -
Dihydrofolate synthase | ATP + Dihydropteroate + L-Glutamate -> ADP + 7,8-Dihydrofolate + H+ + Phosphate | cytosol | 6.3.2.17 | WP_090846713.1 | -
Dihydrofolate reductase | 7,8-Dihydrofolate + H+ + NADPH <-> NADP+ + 5,6,7,8-Tetrahydrofolate | cytosol | 1.5.1.3 | - | -
1-deoxy-D-xylulose 5-phosphate synthase | Glyceraldehyde 3-phosphate + H+ + Pyruvate -> CO2 + 1-deoxy-D-xylulose 5-phosphate | cytosol | 2.2.1.7 | WP_090848535.1 | -
1-deoxy-D-xylulose reductoisomerase | 1-deoxy-D-xylulose 5-phosphate + H+ + NADPH -> 2-C-methyl-D-erythritol 4-phosphate + NADP+ | cytosol | 1.1.1.267 | WP_090846157.1 | -
2-C-methyl-D-erythritol 4-phosphate cytidylyltransferase | 2-C-methyl-D-erythritol 4-phosphate + CTP + H+ -> 4-(cytidine 5'-diphospho)-2-C-methyl-D-erythritol + Diphosphate | cytosol | 2.7.7.60 | - | -
4-(cytidine 5'-diphospho)-2-C-methyl-D-erythritol kinase | 4-(cytidine 5'-diphospho)-2-C-methyl-D-erythritol + ATP -> 2-phospho-4-(cytidine 5'-diphospho)-2-C-methyl-D-erythritol + ADP + H+ | cytosol | 2.7.1.148 | WP_090848653.1 | -
2-C-methyl-D-erythritol 2,4-cyclodiphosphate synthase | 2-phospho-4-(cytidine 5'-diphospho)-2-C-methyl-D-erythritol -> 2-C-methyl-D-erythritol 2,4-cyclodiphosphate + CMP | cytosol | 4.6.1.12 | WP_090847622.1 | -
2C-methyl-D-erythritol 2,4 cyclodiphosphate dehydratase | 2-C-methyl-D-erythritol 2,4-cyclodiphosphate + NADH -> 1-hydroxy-2-methyl-2-(E)-butenyl 4-diphosphate + H2O + NAD+ | cytosol | - | WP_090846526.1 | -
1-hydroxy-2-methyl-2-(E)-butenyl 4-diphosphate reductase (dmpp) | H+ + 1-hydroxy-2-methyl-2-(E)-butenyl 4-diphosphate + NADH -> Dimethylallyl diphosphate + H2O + NAD+ | cytosol | 1.17.1.2 | WP_090844742.1 or WP_090846790.1 | -
Dimethylallyltranstransferase | Dimethylallyl diphosphate + Isopentenyl diphosphate -> Geranyl diphosphate + Diphosphate | cytosol | 2.5.1.1 | WP_090846456.1 or WP_090848690.1 | -
Geranyltranstransferase | Geranyl diphosphate + Isopentenyl diphosphate -> Farnesyl diphosphate + Diphosphate | cytosol | 2.5.1.10 | WP_090846456.1 or WP_090848690.1 | -
Heme O synthase | Farnesyl diphosphate + H2O + Protoheme -> Heme O + Diphosphate | cytosol | 2.5.1.- | WP_090845565.1 | -
Octaprenyl pyrophosphate synthase | Farnesyl diphosphate + 5 Isopentenyl diphosphate -> All-trans-Octaprenyl diphosphate + 5 Diphosphate | cytosol | 2.5.1.90 | WP_090846456.1 | -
1,4-dihydroxy-2-naphthoate octaprenyltransferase | 1,4-Dihydroxy-2-naphthoate + All-trans-Octaprenyl diphosphate -> 2-Demethylmenaquinone 8 + CO2 + H+ + Diphosphate | cytosol | - | - | -
S-adenosylmethione:2-demethylmenaquinone methyltransferase | 2-Demethylmenaquinone 8 + S-Adenosyl-L-methionine -> S-Adenosyl-L-homocysteine + H+ + Menaquinone 8 | cytosol | - | WP_090845119.1 | -
L-aspartate oxidase | L-Aspartate + Menaquinone 8 -> H+ + Iminoaspartate + Menaquinol 8 | cytosol | - | WP_090848427.1 or WP_090848485.1 | -
Quinolinate synthase | Dihydroxyacetone phosphate + Iminoaspartate -> 2 H2O + Phosphate + Quinolinate | cytosol | 2.5.1.72 | WP_090848231.1 | -
Nicotinate-nucleotide diphosphorylase (carboxylating) | 2 H+ + 5-Phospho-alpha-D-ribose 1-diphosphate + Quinolinate -> CO2 + Nicotinate D-ribonucleotide + Diphosphate | cytosol | 2.4.2.19 | WP_090848230.1 | -
Hydroxybenzoate octaprenyltransferase | 4-Hydroxybenzoate + All-trans-Octaprenyl diphosphate -> 3-Octaprenyl-4-hydroxybenzoate + Diphosphate | cytosol | 2.5.1.39 | - | -
Octaprenyl-hydroxybenzoate decarboxylase | 3-Octaprenyl-4-hydroxybenzoate + H+ -> 2-Octaprenylphenol + CO2 | cytosol | 4.1.1.98 | WP_090845508.1 or WP_090845947.1 or (WP_090845508.1 and WP_090845947.1) | -
2-Octaprenylphenol hydroxylase | 2-Octaprenylphenol + 0.5 O2 -> 2-Octaprenyl-6-hydroxyphenol | cytosol | - | WP_090845121.1 | -
Undecaprenyl diphosphate synthase | Farnesyl diphosphate + 8 Isopentenyl diphosphate -> 8 Diphosphate + Undecaprenyl diphosphate | cytosol | 2.5.1, 2.5.1.31, 2.5.1. | WP_090847453.1 | -
1-hydroxy-2-methyl-2-(E)-butenyl 4-diphosphate reductase (ipdp) | H+ + 1-hydroxy-2-methyl-2-(E)-butenyl 4-diphosphate + NADH -> H2O + Isopentenyl diphosphate + NAD+ | cytosol | 1.17.1.2 | WP_090844742.1 or WP_090846790.1 | -
Pyridoxine 5'-phosphate synthase | 1-deoxy-D-xylulose 5-phosphate + NAD+ + O-Phospho-4-hydroxy-L-threonine -> CO2 + H+ + 2 H2O + NADH + Pyridoxine 5'-phosphate + Phosphate | cytosol | - | WP_090845590.1 or (WP_090845590.1 and WP_090848705.1) | -
Pyridoxine 5'-phosphate oxidase | O2 + Pyridoxine 5'-phosphate -> Hydrogen peroxide + Pyridoxal 5'-phosphate | cytosol | 1.4.3.5 | WP_090846864.1 | -
D-alanine transaminase | D-Alanine + Pyridoxal 5'-phosphate -> Pyridoxamine 5'-phosphate + Pyruvate | cytosol | - | WP_090847047.1 | -
Hypothetical enyme | H2O + Pyridoxamine 5'-phosphate -> Phosphate + Pyridoxamine | cytosol | 3.1.3.74 | - | -
Pyridoxamine kinase | ATP + Pyridoxamine -> ADP + H+ + Pyridoxamine 5'-phosphate | cytosol | 2.7.1.35 | WP_090845472.1 | -
Pyridoxamine 5'-phosphate oxidase | H2O + O2 + Pyridoxamine 5'-phosphate -> Hydrogen peroxide + Ammonium + Pyridoxal 5'-phosphate | cytosol | 1.4.3.5 | WP_090846864.1 | -
Alanine transaminase | L-Alanine + Pyridoxal 5'-phosphate -> Pyridoxamine 5'-phosphate + Pyruvate | cytosol | - | WP_090847047.1 | -
Thiazole phosphate synthesis | ATP + L-Cysteine + 1-deoxy-D-xylulose 5-phosphate + L-Tyrosine -> 4-Methyl-5-(2-phosphoethyl)-thiazole + L-Alanine + AMP + CO2 + H+ + H2O + Diphosphate + 4-Hydroxy-benzyl alcohol | cytosol | - | WP_090847257.1 | -
Thiamine-phosphate diphosphorylase | 2-Methyl-4-amino-5-hydroxymethylpyrimidine diphosphate + 4-Methyl-5-(2-phosphoethyl)-thiazole + H+ -> Diphosphate + Thiamin monophosphate | cytosol | 2.5.1.3 | WP_090847255.1 | -
Thiamine-phosphate kinase | ATP + Thiamin monophosphate -> ADP + Thiamine diphosphate | cytosol | 2.7.4.16 | - | -
Thiazole phosphate synthesis | ATP + Dehydroglycine + 1-deoxy-D-xylulose 5-phosphate + H+ + IscS with bound sulfur + NADPH -> 4-Methyl-5-(2-phosphoethyl)-thiazole + AMP + CO2 + 2 H2O + IscS sulfur acceptor protein + NADP+ + Diphosphate | cytosol | - | WP_090845162.1 and WP_090847259.1 and WP_090848490.1 and WP_090848855.1 | -
ISC Cysteine desulfuration | L-Cysteine + IscS sulfur acceptor protein -> L-Alanine + IscS with bound sulfur | cytosol | - | WP_090845162.1 | -
MoaD sulfuration (nadh, assumed) | IscS with bound sulfur + MoaD Protein with bound AMP + NADH -> AMP + IscS sulfur acceptor protein + MoaD Protein with thiocarboxylate + NAD+ | cytosol | - | - | -
Molybdopterin synthase | Cyclic pyranopterin monophosphate + Cu2+ + 2 MoaD Protein with thiocarboxylate -> 5 H+ + 2 MoaD Protein with carboxylate + Molybdopterin | cytosol | - | WP_090847927.1 and WP_090848162.1 | -
Molybdopterin synthase sulfurylase | ATP + H+ + MoaD Protein with carboxylate -> MoaD Protein with bound AMP + Diphosphate | cytosol | - | WP_090848490.1 | -
Molybdopterin adenylyltransferase | ATP + H+ + Molybdopterin -> Adenylated molybdopterin + Diphosphate | cytosol | 2.7.7.75 | WP_090848303.1 | -
Bis-molybdenum cofactor synthase | Molybdenum cofactor + Adenylated molybdopterin -> AMP + Bis-molybdenum cofactor + Cu2+ | cytosol | - | WP_090846852.1 | -
Bis-molybdopterin guanine dinucleotide synthase (single GDP) | Bis-molybdenum cofactor + GTP + H+ -> Bis-molybdopterin mono-guanine dinucleotide + Diphosphate | cytosol | - | WP_090846407.1 or WP_090847689.1 | -
Bis-molybdopterin guanine dinucleotide synthase | Bis-molybdopterin mono-guanine dinucleotide + GTP + H+ -> Bis-molybdopterin guanine dinucleotide + Diphosphate | cytosol | - | WP_090846407.1 or WP_090847689.1 | -
Molybdenum cofactor synthase | 2 H+ + Molybdate + Adenylated molybdopterin -> AMP + Cu2+ + H2O + Molybdenum cofactor | cytosol | - | WP_090846852.1 | -
Gamma-glutamylcysteine synthetase | ATP + L-Cysteine + L-Glutamate -> ADP + Gamma-L-Glutamyl-L-cysteine + H+ + Phosphate | cytosol | 6.3.2.2 | - | -
Glutathione synthetase | ATP + Gamma-L-Glutamyl-L-cysteine + Glycine -> ADP + Reduced glutathione + H+ + Phosphate | cytosol | 6.3.2.3 | WP_090845170.1 | -
Formaldehyde glutathione ligase (spontaneous) | Formaldehyde + Reduced glutathione <-> Hydroxymethylglutathione | cytosol | 4.4.1.22 | none (spontaneous) | -
Formaldehyde dehydrogenase | Hydroxymethylglutathione + NAD+ <-> S-Formylglutathione + H+ + NADH | cytosol | 1.1.1, 1.1.1.284 | WP_090848581.1 | -
S-Formylglutathione hydralase | S-Formylglutathione + H2O -> Formate + Reduced glutathione + H+ | cytosol | 3.1.2.12 | WP_090848578.1 | -
Glutathione oxidoreductase | Oxidized glutathione + H+ + NADPH <-> 2 Reduced glutathione + NADP+ | cytosol | 1.8.1.7 | WP_090847354.1 | -
Glutamyl-tRNA synthetase | ATP + L-Glutamate + TRNA (Glu) -> AMP + L-Glutamyl-tRNA(Glu) + Diphosphate | cytosol | 6.1.1.24 | WP_090845232.1 or WP_090845702.1 or WP_090848736.1 | -
Glutamyl-tRNA reductase | L-Glutamyl-tRNA(Glu) + H+ + NADPH -> L-Glutamate 1-semialdehyde + NADP+ + TRNA (Glu) | cytosol | 1.2.1.70 | - | -
Glutamate-1-semialdehyde aminotransferase | L-Glutamate 1-semialdehyde <-> 5-Amino-4-oxopentanoate | cytosol | 5.4.3.8 | - | -
Porphobilinogen synthase | 2 5-Amino-4-oxopentanoate -> H+ + 2 H2O + Porphobilinogen | cytosol | 4.2.1.24 | WP_090844695.1 | -
Hydroxymethylbilane synthase | H2O + 4 Porphobilinogen -> Hydroxymethylbilane + 4 Ammonium | cytosol | 4.3.1.8 | WP_090845238.1 | -
Uroporphyrinogen-III synthase | Hydroxymethylbilane -> H2O + Uroporphyrinogen III | cytosol | 4.2.1.75 | - | -
Uroporphyrinogen methyltransferase | 2 S-Adenosyl-L-methionine + Uroporphyrinogen III -> 2 S-Adenosyl-L-homocysteine + Dihydrosirohydrochlorin + H+ | cytosol | 2.1.1.107 | WP_090847808.1 | -
Sirohydrochlorin dehydrogenase (NAD) | Dihydrosirohydrochlorin + NAD+ -> H+ + NADH + Sirohydrochlorin | cytosol | 1.3.1.76 | WP_090847808.1 | -
Sirohydrochlorin ferrochelatase | Fe2+ + Sirohydrochlorin -> 3 H+ + Siroheme | cytosol | 4.99.1.4 | WP_090847808.1 | -
Uroporphyrinogen decarboxylase (uroporphyrinogen III) | 4 H+ + Uroporphyrinogen III -> 4 CO2 + Coproporphyrinogen III | cytosol | 4.1.1.37 | WP_090845240.1 | -
Coproporphyrinogen oxidase (O2 required) | Coproporphyrinogen III + 2 H+ + O2 -> 2 CO2 + 2 H2O + Protoporphyrinogen IX | cytosol | 1.3.3.3 | WP_090845242.1 | -
Protoporphyrinogen oxidase (aerobic) | 1.5 O2 + Protoporphyrinogen IX -> 3 H2O + Protoporphyrin | cytosol | 1.3.3.4 | WP_090848695.1 or WP_090848897.1 | -
Ferrochelatase | Fe2+ + Protoporphyrin -> 2 H+ + Protoheme | cytosol | 4.99.1.1 | WP_090847901.1 | -
Oxygen Independent coproporphyrinogen-III oxidase | 2 S-Adenosyl-L-methionine + Coproporphyrinogen III -> 2 CO2 + 2 5'-Deoxyadenosine + 2 L-Methionine + Protoporphyrinogen IX | cytosol | 1.3.99.22 | WP_090846574.1 or WP_090848587.1 | -
5'-deoxyadenosine nuclosidase | 5'-Deoxyadenosine + H2O -> 5'-deoxyribose + Adenine | cytosol | - | WP_090847507.1 | -
O-Phospho-4-hydroxy-L-threonine:2-oxoglutarate aminotransferase | L-Glutamate + 2-Oxo-3-hydroxy-4-phosphobutanoate <-> 2-Oxoglutarate + O-Phospho-4-hydroxy-L-threonine | cytosol | 2.6.1.52 | - | -
4-Hydroxy-L-threonine synthase | H2O + O-Phospho-4-hydroxy-L-threonine -> 4-Hydroxy-L-threonine + Phosphate | cytosol | 4.2.3.1 | WP_090845555.1 | -
4-Hydroxy-L-threonine kinase | 4-Hydroxy-L-threonine + ATP -> ADP + H+ + O-Phospho-4-hydroxy-L-threonine | cytosol | 2.7.1 | - | -
S-adenosylmethione:2-demthylmenaquinole methyltransferase (menaquinone 8) | 2-Demethylmenaquinol 8 + S-Adenosyl-L-methionine -> S-Adenosyl-L-homocysteine + H+ + Menaquinol 8 | cytosol | 2.1.1.163 | WP_090845119.1 | -
Aspartate 1-decarboxylase | L-Aspartate + H+ -> Beta-Alanine + CO2 | cytosol | 4.1.1.15 | - | -
Pantothenate synthase | Beta-Alanine + ATP + (R)-Pantoate -> AMP + H+ + (R)-Pantothenate + Diphosphate | cytosol | 6.3.2.1 | WP_090848557.1 | -
Pantothenate kinase | ATP + (R)-Pantothenate -> D-4'-Phosphopantothenate + ADP + H+ | cytosol | 2.7.1.33 | WP_090846925.1 | -
Phosphopantothenate-cysteine ligase | D-4'-Phosphopantothenate + CTP + L-Cysteine -> N-((R)-4-Phosphopantothenoyl)-L-cysteine + CMP + H+ + Diphosphate | cytosol | 6.3.2.5 | WP_090845164.1 | -
Phosphopantothenoylcysteine decarboxylase | N-((R)-4-Phosphopantothenoyl)-L-cysteine + H+ -> CO2 + Pantetheine 4'-phosphate | cytosol | 4.1.1.36 | WP_090845164.1 | -
Pantetheine-phosphate adenylyltransferase | ATP + H+ + Pantetheine 4'-phosphate -> Dephospho-CoA + Diphosphate | cytosol | 2.7.7.3 | WP_090845642.1 | -
Dephospho-CoA kinase | ATP + Dephospho-CoA -> ADP + CoA + H+ | cytosol | 2.7.1.24 | WP_090848594.1 | -
L-aspartate oxidase | L-Aspartate + Ubiquinone-8 -> H+ + Iminoaspartate + Ubiquinol-8 | cytosol | - | WP_090848427.1 or WP_090848485.1 | -
L-aspartate oxidase | L-Aspartate + Fumarate -> H+ + Iminoaspartate + Succinate | cytosol | 1.5.99 | WP_090848427.1 or WP_090848485.1 | -
L-aspartate oxidase | L-Aspartate + O2 -> H+ + Hydrogen peroxide + Iminoaspartate | cytosol | 1.4.3.16 | WP_090848427.1 or WP_090848485.1 | -
Biotin synthase (ala-L producing) | L-Cysteine + Dethiobiotin -> L-Alanine + Biotin + 2 H+ | cytosol | - | WP_090847683.1 | -
Biotin synthase | Dethiobiotin + 2 Sulfur <-> Biotin + Hydrogen sulfide | cytosol | 2.8.1.6 | - | -
Biotin synthase | S-Adenosyl-L-methionine + Dethiobiotin + Sulfur -> Biotin + 5'-Deoxyadenosine + H+ + L-Methionine | cytosol | 2.8.1.6 | WP_090847683.1 | -
Cyclic pyranopterin monophosphate synthase | GTP + H2O -> Cyclic pyranopterin monophosphate + Diphosphate | cytosol | 4.1.99.18 | WP_090846850.1 and WP_090846880.1 | -
3,4-Dihydroxy-2-butanone-4-phosphate synthase | D-Ribulose 5-phosphate -> 3,4-dihydroxy-2-butanone 4-phosphate + Formate + H+ | cytosol | 4.1.99.12 | WP_090845211.1 or WP_090847977.1 | -
Riboflavin synthase | 4-(1-D-Ribitylamino)-5-aminouracil + 3,4-dihydroxy-2-butanone 4-phosphate -> 6,7-Dimethyl-8-(1-D-ribityl)lumazine + 2 H2O + Phosphate | cytosol | 2.5.1.78 | WP_090845209.1 | -
Riboflavin synthase | 2 6,7-Dimethyl-8-(1-D-ribityl)lumazine -> 4-(1-D-Ribitylamino)-5-aminouracil + Riboflavin | cytosol | 2.5.1.9 | WP_090845209.1 or WP_090845894.1 | -
Riboflavin kinase | ATP + Riboflavin -> ADP + FMN + H+ | cytosol | 2.7.1.26 | WP_090847314.1 | -
FMN adenylyltransferase | ATP + FMN + H+ -> FAD + Diphosphate | cytosol | 2.7.7.2 | WP_090847314.1 | -
FMN reductase | FMN + H+ + NADH -> Reduced FMN + NAD+ | cytosol | 1.5.1.42 | WP_090846022.1 or WP_090848681.1 | -
FMN reductase | FMN + H+ + NADPH -> Reduced FMN + NADP+ | cytosol | 1.5.1.39 | WP_090848681.1 | -
Erythrose 4-phosphate dehydrogenase | D-Erythrose 4-phosphate + H2O + NAD+ <-> 4-Phospho-D-erythronate + 2 H+ + NADH | cytosol | 1.2.1.72 | WP_090845625.1 | -
Erythronate 4-phosphate (4per) dehydrogenase | 4-Phospho-D-erythronate + NAD+ <-> H+ + NADH + 2-Oxo-3-hydroxy-4-phosphobutanoate | cytosol | 1.1.1.290 | - | -
GDP diphosphokinase | ATP + GDP -> AMP + H+ + Guanosine 3',5'-bis(diphosphate) | cytosol | 2.7.6.5 | WP_090848740.1 | -
Guanosine-3',5'-bis(diphosphate) 3'-diphosphatase | H2O + Guanosine 3',5'-bis(diphosphate) -> GDP + Diphosphate | cytosol | 3.1.7.2 | WP_090848740.1 | -
Glutathione hydralase (periplasmic) | Reduced glutathione + H2O -> Cys-Gly + L-Glutamate | periplasm | 3.4.19, 3.4.19.13 | - | -
GTP cyclohydrolase I | GTP + H2O -> 2-Amino-4-hydroxy-6-(erythro-1,2,3-trihydroxypropyl)dihydropteridine triphosphate + Formate + H+ | cytosol | 3.5.4.16 | WP_090844940.1 | -
Dihydroneopterin triphosphate pyrophosphatase | 2-Amino-4-hydroxy-6-(erythro-1,2,3-trihydroxypropyl)dihydropteridine triphosphate + H2O -> Dihydroneopterin monophosphate + H+ + Diphosphate | cytosol | 3.6.1.67 | WP_090844687.1 or WP_090846593.1 or WP_090847962.1 or WP_090848260.1 | -
Dihydroneopterin monophosphate dephosphorylase | Dihydroneopterin monophosphate + H2O -> Dihydroneopterin + Phosphate | cytosol | 3.6.1.- | WP_090846593.1 or WP_090847962.1 or WP_090848260.1 | -
Dihydroneopterin aldolase reversible | Dihydroneopterin <-> 6-hydroxymethyl dihydropterin + Glycolaldehyde | cytosol | 4.1.2.25 | WP_090848012.1 or WP_090848285.1 | -
6-hydroxymethyl-dihydropterin pyrophosphokinase | 6-hydroxymethyl dihydropterin + ATP -> 6-hydroxymethyl-dihydropterin pyrophosphate + AMP + H+ | cytosol | 2.7.6.3 | WP_090848742.1 | -
GTP cyclohydrolase II (25drapp) | GTP + 3 H2O -> 2,5-Diamino-6-(ribosylamino)-4-(3H)-pyrimidinone 5'-phosphate + Formate + 2 H+ + Diphosphate | cytosol | 3.5.4.25 | WP_090845211.1 or WP_090847977.1 | -
Diaminohydroxyphosphoribosylaminopryrimidine deaminase (25drapp) | 2,5-Diamino-6-(ribosylamino)-4-(3H)-pyrimidinone 5'-phosphate + H+ + H2O -> 5-Amino-6-(5'-phosphoribosylamino)uracil + Ammonium | cytosol | 3.5.4.26 | WP_090845901.1 | -
5-amino-6-(5-phosphoribosylamino)uracil reductase | 5-Amino-6-(5'-phosphoribosylamino)uracil + H+ + NADPH -> 5-Amino-6-(5'-phosphoribitylamino)uracil + NADP+ | cytosol | 1.1.1.193 | WP_090845901.1 | -
Pyrimidine phosphatase | 5-Amino-6-(5'-phosphoribitylamino)uracil + H2O -> 4-(1-D-Ribitylamino)-5-aminouracil + Phosphate | cytosol | 3.1.3.- | - | -
GTP diphosphokinase | ATP + GTP -> AMP + Guanosine 3'-diphosphate 5'-triphosphate + H+ | cytosol | 2.7.6.5 | WP_090848740.1 | -
Guanosine 3'-diphosphate 5'-triphosphate 3'-diphosphatase | Guanosine 3'-diphosphate 5'-triphosphate + H2O -> GTP + Diphosphate | cytosol | 3.1.7.2 | WP_090848740.1 | -
Hydroxymethylpyrimidine kinase (ATP) | 4-Amino-5-hydroxymethyl-2-methylpyrimidine + ATP -> 4-Amino-2-methyl-5-phosphomethylpyrimidine + ADP + H+ | cytosol | 2.7.1.49 | WP_090845472.1 or WP_090847263.1 | -
Phosphomethylpyrimidine kinase | 4-Amino-2-methyl-5-phosphomethylpyrimidine + ATP -> 2-Methyl-4-amino-5-hydroxymethylpyrimidine diphosphate + ADP | cytosol | 2.7.4.7 | WP_090847263.1 | -
Isochorismate synthase | Chorismate <-> Isochorismate | cytosol | 5.4.4.2 | WP_090845476.1 | -
Isochorismatase | H2O + Isochorismate -> 2,3-Dihydro-2,3-dihydroxybenzoate + Pyruvate | cytosol | 3.3.2.1 | WP_090845477.1 | -
2,3-dihydro-2,3-dihydroxybenzoate dehydrogenase | 2,3-Dihydro-2,3-dihydroxybenzoate + NAD+ <-> 2,3-Dihydroxybenzoate + H+ + NADH | cytosol | 1.3.1.28 | WP_090845479.1 | -
2,3-dihydroxybenzoate adenylate synthase | 2,3-Dihydroxybenzoate + ATP + H+ -> (2,3-Dihydroxybenzoyl)adenylate + Diphosphate | cytosol | 2.7.7.58 | WP_090845939.1 | -
Enterochelin synthase | 3 (2,3-Dihydroxybenzoyl)adenylate + 3 L-seryl-AMP -> 6 AMP + Enterochelin + 9 H+ | cytosol | - | WP_090848411.1 | -
Lipoyl(octanoyl) transferase | H+ + Octanoyl-ACP (n-C8:0ACP) -> Acyl carrier protein + Octanoate (protein bound) | cytosol | - | WP_090847524.1 | -
Lipoate synthase | [4Fe-4S] iron-sulfur cluster + 2 S-Adenosyl-L-methionine + H+ + NAD+ + Octanoate (protein bound) -> [2Fe-2S] iron-sulfur cluster + 2 5'-Deoxyadenosine + 2 Fe2+ + Lipoate (protein bound) + 2 L-Methionine + NADH | cytosol | - | WP_090847628.1 | -
Biotin synthase | [2Fe-2S] iron-sulfur cluster + S-Adenosyl-L-methionine + Dethiobiotin -> [2Fe-1S] desulfurated iron-sulfur cluster + Biotin + 5'-Deoxyadenosine + H+ + L-Methionine | cytosol | - | WP_090847683.1 | -
SUF [2Fe-2S] regeneration | [2Fe-1S] desulfurated iron-sulfur cluster + ATP + H2O + SufBCD scaffold complex + SufSE with bound sulfur -> ADP + 5 H+ + Phosphate + SufBCD with bound [2Fe-2S] cluster + SufSE sulfur acceptor complex | cytosol | - | WP_090845149.1 and WP_090845156.1 and WP_090845158.1 and WP_090845160.1 and WP_090846820.1 | -
SUF [2Fe-2S] Synthesis II | ATP + FADH2 + 2 Fe2+ + H2O + SufBCD with bound [2Fe-2S] cluster + 2 SufSE with bound sulfur -> ADP + FAD + 7 H+ + Phosphate + SufBCD with two bound [2Fe-2S] clusters + 2 SufSE sulfur acceptor complex | cytosol | - | - | -
SUF [4Fe-4S] Reduction | FADH2 + 2 H+ + SufBCD with two bound [2Fe-2S] clusters -> FAD + SufBCD with bound [4Fe-4S] cluster | cytosol | - | WP_090845156.1 and WP_090845158.1 and WP_090845160.1 | -
SUF [4Fe-4S] Transfer | 4 H+ + SufBCD with bound [4Fe-4S] cluster -> [4Fe-4S] iron-sulfur cluster + SufBCD scaffold complex | cytosol | - | - | -
SUF Cysteine desulfuration | L-Cysteine + SufSE sulfur acceptor complex -> L-Alanine + SufSE with bound sulfur | cytosol | - | WP_090845149.1 and WP_090846820.1 | -
3-methyl-2-oxobutanoate hydroxymethyltransferase | 3-Methyl-2-oxobutanoate + H2O + 5,10-Methylenetetrahydrofolate -> 2-Dehydropantoate + 5,6,7,8-Tetrahydrofolate | cytosol | 2.1.2.11 | WP_090848229.1 | -
2-dehydropantoate 2-reductase | 2-Dehydropantoate + H+ + NADPH -> NADP+ + (R)-Pantoate | cytosol | 1.1.1.169 | WP_090845044.1 | -
NAD diphosphatase | H2O + NAD+ -> AMP + 2 H+ + NMN | cytosol | 3.6.1.9 | WP_090846832.1 or WP_090848851.1 | -
NAD kinase | ATP + NAD+ -> ADP + H+ + NADP+ | cytosol | 2.7.1.23 | WP_090847049.1 | -
NAD synthase (nh3) | ATP + Deamino-NAD+ + Ammonium -> AMP + H+ + NAD+ + Diphosphate | cytosol | 6.3.1.5 | WP_090847764.1 | -
Nicotinamidase | H2O + Nicotinamide -> Nicotinate + Ammonium | cytosol | 3.5.1.19 | WP_090845403.1 or WP_090847767.1 | -
Nicotinic acid mononucleotide pyrophosphorylase | ATP + H2O + Nicotinate + 5-Phospho-alpha-D-ribose 1-diphosphate -> ADP + Nicotinate D-ribonucleotide + Phosphate + Diphosphate | cytosol | 6.3.4.21 | WP_090848151.1 | -
Pyridoxal kinase | ATP + Pyridoxal -> ADP + H+ + Pyridoxal 5'-phosphate | cytosol | 2.7.1.35 | WP_090845472.1 | -
Pyridoxine kinase | ATP + Pyridoxine -> ADP + H+ + Pyridoxine 5'-phosphate | cytosol | 2.7.1.35 | WP_090845472.1 | -
(L-seryl)adenylate synthase | ATP + H+ + L-Serine <-> Diphosphate + L-seryl-AMP | cytosol | - | WP_090845485.1 | -
O-succinylbenzoate-CoA synthase | 2-Succinyl-6-hydroxy-2,4-cyclohexadiene-1-carboxylate -> H2O + O-Succinylbenzoate | cytosol | 4.2.1.113 | - | -
O-succinylbenzoate-CoA ligase | ATP + CoA + O-Succinylbenzoate -> AMP + Diphosphate + O-Succinylbenzoyl-CoA | cytosol | 6.2.1.26 | WP_090848243.1 | -
1,4-dihydroxy-2-napthoyl-CoA synthase | H+ + O-Succinylbenzoyl-CoA -> 1,4-dihydroxy-2-napthoyl-CoA + H2O | cytosol | - | WP_090849023.1 | -
1,4-dihydroxy-2-napthoyl-CoA thioesterase | 1,4-dihydroxy-2-napthoyl-CoA + H2O -> CoA + 1,4-Dihydroxy-2-naphthoate + H+ | cytosol | - | WP_090848020.1 | -
Naphthoate synthase | O-Succinylbenzoyl-CoA -> CoA + 1,4-Dihydroxy-2-naphthoate | cytosol | 4.1.3.36 | WP_090849023.1 | -
Tyrosine lyase | S-Adenosyl-L-methionine + NADPH + L-Tyrosine -> P-Cresol + 5'-Deoxyadenosine + Dehydroglycine + H+ + L-Methionine + NADP+ | cytosol | 4.1.99.19 | WP_090847257.1 | -

Subsystem: Cofactor and Prosthetic Group Biosynthesis